Glycolysis / Gluconeogenesis - Planctomyces sp. SH-PL62
KEGG pathway plh00010
Organism: Planctomyces sp. SH-PL62 (Prokaryotes > Bacteria > Planctomycetota > Planctomyces)
Genes are placed on KEGG's reference pathway by orthology. The organism may not use every step.
Class: Metabolism > Carbohydrate metabolism

Glycolysis is the process of converting glucose into pyruvate and generating small amounts of ATP (energy) and NADH (reducing power). It is a central pathway that produces important precursor metabolites: six-carbon compounds of glucose-6P and fructose-6P and three-carbon compounds of glycerone-P, glyceraldehyde-3P, glycerate-3P, phosphoenolpyruvate, and pyruvate. Acetyl-CoA, another important precursor metabolite, is produced by oxidative decarboxylation of pyruvate. When the enzyme genes of this pathway are examined in completely sequenced genomes, the reaction steps of three-carbon compounds from glycerone-P to pyruvate form a conserved core module, which is found in almost all organisms and which sometimes contains operon structures in bacterial genomes. Gluconeogenesis is a synthesis pathway of glucose from noncarbohydrate precursors. It is essentially a reversal of glycolysis with minor variations of alternative paths.

[Glycolysis (Embden-Meyerhof pathway), glucose => pyruvate (module M00001, complete in this genome)]
1. alpha-D-Glucose => alpha-D-Glucose 6-phosphate. ATP + alpha-D-Glucose <=> ADP + alpha-D-Glucose 6-phosphate (R01786, EC 2.7.1.2). Catalysed by glucokinase: glcK_1 (VT85_06855), glcK_2 (VT85_12290), glcK_3 (VT85_18300).
2. alpha-D-Glucose 6-phosphate <=> D-Fructose 6-phosphate (R13199, EC 5.3.1.9). Catalysed by glucose-6-phosphate isomerase: pgi (VT85_02065).
3. D-Fructose 6-phosphate => D-Fructose 1,6-bisphosphate. ATP + D-Fructose 6-phosphate <=> ADP + D-Fructose 1,6-bisphosphate (R00756, EC 2.7.1.11). Catalysed by 6-phosphofructokinase 1: pfp_2 (VT85_05195); ATP-dependent phosphofructokinase / diphosphate-dependent phosphofructokinase: pfp_1 (VT85_01795), pfkA1_1 (VT85_16205), pfkA1_2 (VT85_18460).
4. D-Fructose 1,6-bisphosphate <=> Glycerone phosphate + D-Glyceraldehyde 3-phosphate (R01068, EC 4.1.2.13). Catalysed by fructose-bisphosphate aldolase, class I: fbaB (VT85_00870).
5. Glycerone phosphate <=> D-Glyceraldehyde 3-phosphate. D-Glyceraldehyde 3-phosphate <=> Glycerone phosphate (R01015, EC 5.3.1.1). Catalysed by triosephosphate isomerase (TIM): tpiA (VT85_22975).
6. D-Glyceraldehyde 3-phosphate <=> 3-Phospho-D-glyceroyl phosphate. D-Glyceraldehyde 3-phosphate + Orthophosphate + NAD+ <=> 3-Phospho-D-glyceroyl phosphate + NADH + H+ (R01061, EC 1.2.1.12). Catalysed by glyceraldehyde 3-phosphate dehydrogenase (phosphorylating): gap (VT85_19805).
7. 3-Phospho-D-glyceroyl phosphate <=> 3-Phospho-D-glycerate. ATP + 3-Phospho-D-glycerate <=> ADP + 3-Phospho-D-glyceroyl phosphate (R01512, EC 2.7.2.3). Catalysed by phosphoglycerate kinase: pgk_tpi (VT85_19810).
8. 3-Phospho-D-glycerate <=> 2-Phospho-D-glycerate. 2-Phospho-D-glycerate <=> 3-Phospho-D-glycerate (R01518, EC 5.4.2.11, 5.4.2.12). Catalysed by 2,3-bisphosphoglycerate-dependent phosphoglycerate mutase: gpmA (VT85_25980); 2,3-bisphosphoglycerate-dependent phosphoglycerate mutase: pspA_1 (VT85_15150); 2,3-bisphosphoglycerate-independent phosphoglycerate mutase: VT85_13820.
9. 2-Phospho-D-glycerate <=> Phosphoenolpyruvate. 2-Phospho-D-glycerate <=> Phosphoenolpyruvate + H2O (R00658, EC 4.2.1.11). Catalysed by enolase 1/2/3: eno_1 (VT85_17940), eno_2 (VT85_23460).
10. Phosphoenolpyruvate => Pyruvate. ATP + Pyruvate <=> ADP + Phosphoenolpyruvate (R00200, EC 2.7.1.40). Catalysed by pyruvate kinase: pyk (VT85_00650).

[Gluconeogenesis, oxaloacetate => fructose-6P (module M00003, complete in this genome)]
1. Oxaloacetate => Phosphoenolpyruvate. ATP + Oxaloacetate <=> ADP + Phosphoenolpyruvate + CO2 (R00341, EC 4.1.1.49). Catalysed by phosphoenolpyruvate carboxykinase (ATP): pckA (VT85_15935).
2. Phosphoenolpyruvate <=> 2-Phospho-D-glycerate. Reaction R00658 (eno_1, eno_2), as in step 9 of module M00001.
3. 2-Phospho-D-glycerate <=> 3-Phospho-D-glycerate. Reaction R01518 (gpmA, pspA_1, VT85_13820), as in step 8 of module M00001.
4. 3-Phospho-D-glycerate <=> 3-Phospho-D-glyceroyl phosphate. Reaction R01512 (pgk_tpi), as in step 7 of module M00001.
5. 3-Phospho-D-glyceroyl phosphate <=> D-Glyceraldehyde 3-phosphate. Reaction R01061 (gap), as in step 6 of module M00001.
6. D-Glyceraldehyde 3-phosphate <=> Glycerone phosphate. Reaction R01015 (tpiA), as in step 5 of module M00001.
7. Glycerone phosphate + D-Glyceraldehyde 3-phosphate <=> D-Fructose 1,6-bisphosphate. Reaction R01068 (fbaB), as in step 4 of module M00001.
8. D-Fructose 1,6-bisphosphate => D-Fructose 6-phosphate. D-Fructose 1,6-bisphosphate + H2O <=> D-Fructose 6-phosphate + Orthophosphate (R00762, EC 3.1.3.11). Catalysed by fructose-1,6-bisphosphatase II: glpX (VT85_16865).

[Pyruvate oxidation, pyruvate => acetyl-CoA (module M00307, complete in this genome)]
1. Pyruvate + Thiamin diphosphate => 2-(alpha-Hydroxyethyl)thiamine diphosphate. Pyruvate + Thiamin diphosphate <=> 2-(alpha-Hydroxyethyl)thiamine diphosphate + CO2 (R00014, EC 1.2.4.1). Catalysed by pyruvate dehydrogenase E1 component subunit alpha: acoA (VT85_21005); pyruvate dehydrogenase E1 component subunit beta: bfmBAB (VT85_21000).
2. 2-(alpha-Hydroxyethyl)thiamine diphosphate + Enzyme N6-(lipoyl)lysine <=> [Dihydrolipoyllysine-residue acetyltransferase] S-acetyldihydrolipoyllysine + Thiamin diphosphate (R03270, EC 1.2.4.1). Catalysed by pyruvate dehydrogenase E1 component subunit alpha: acoA; pyruvate dehydrogenase E1 component subunit beta: bfmBAB.
3. [Dihydrolipoyllysine-residue acetyltransferase] S-acetyldihydrolipoyllysine <=> Acetyl-CoA + Enzyme N6-(dihydrolipoyl)lysine. Acetyl-CoA + Enzyme N6-(dihydrolipoyl)lysine <=> CoA + [Dihydrolipoyllysine-residue acetyltransferase] S-acetyldihydrolipoyllysine (R02569, EC 2.3.1.12). Catalysed by pyruvate dehydrogenase E2 component (dihydrolipoyllysine-residue acetyltransferase): pdhC (VT85_20995).
  Alternative to steps 1-3: Pyruvate => Acetyl-CoA. Pyruvate + CoA + NAD+ <=> Acetyl-CoA + CO2 + NADH + H+ (R00209, EC 1.2.1.104). Catalysed by pyruvate dehydrogenase E1 component subunit alpha: acoA; pyruvate dehydrogenase E1 component subunit beta: bfmBAB; dihydrolipoyl dehydrogenase: lpd (VT85_09335), lpd3 (VT85_20990); pyruvate dehydrogenase E2 component (dihydrolipoyllysine-residue acetyltransferase): pdhC. Alternatively: 2 Reduced ferredoxin + Acetyl-CoA + CO2 + 2 H+ <=> 2 Oxidized ferredoxin + Pyruvate + CoA (R01196, EC 1.2.7.1). Catalysed by pyruvate-ferredoxin/flavodoxin oxidoreductase: nifJ (VT85_05265). Alternatively: Pyruvate + CoA + Oxidized flavodoxin <=> Acetyl-CoA + CO2 + Reduced flavodoxin (R10866, EC 1.2.8.1). Catalysed by pyruvate-ferredoxin/flavodoxin oxidoreductase: nifJ.
4. Enzyme N6-(dihydrolipoyl)lysine <=> Enzyme N6-(lipoyl)lysine. Enzyme N6-(dihydrolipoyl)lysine + NAD+ <=> Enzyme N6-(lipoyl)lysine + NADH + H+ (R07618, EC 1.8.1.4). Catalysed by dihydrolipoyl dehydrogenase: lpd, lpd3.

[Further reactions]
  alpha-D-Glucose <=> beta-D-Glucose (R01602, EC 5.1.3.3). Catalysed by aldose 1-epimerase: mro (VT85_06555), galM (VT85_24555).
  beta-D-Glucose => beta-D-Glucose 6-phosphate. ATP + beta-D-Glucose <=> ADP + beta-D-Glucose 6-phosphate (R01600, EC 2.7.1.2). Catalysed by glucokinase: glcK_1, glcK_2, glcK_3.
  alpha-D-Glucose 6-phosphate <=> beta-D-Glucose 6-phosphate (R02739, EC 5.3.1.9). Catalysed by glucose-6-phosphate isomerase: pgi.
  alpha-D-Glucose 6-phosphate <=> beta-D-Fructose 6-phosphate (R02740, EC 5.3.1.9). Catalysed by glucose-6-phosphate isomerase: pgi.
  D-Fructose 6-phosphate <=> D-Fructose 1,6-bisphosphate. Diphosphate + D-Fructose 6-phosphate <=> Orthophosphate + D-Fructose 1,6-bisphosphate (R00764, EC 2.7.1.90). Catalysed by ATP-dependent phosphofructokinase / diphosphate-dependent phosphofructokinase: pfp_1, pfkA1_1, pfkA1_2.
  Pyruvate <=> Phosphoenolpyruvate. ATP + Pyruvate + Orthophosphate <=> AMP + Phosphoenolpyruvate + Diphosphate (R00206, EC 2.7.9.1). Catalysed by pyruvate, orthophosphate dikinase: ppdK (VT85_18005).
  Acetate => Acetyl-CoA. ATP + Acetate + CoA <=> AMP + Diphosphate + Acetyl-CoA (R00235, EC 6.2.1.1). Catalysed by acetyl-CoA synthetase: acsA (VT85_06645).
  Acetaldehyde <=> Acetate. Acetaldehyde + NAD+ + H2O <=> Acetate + NADH + H+ (R00710, EC 1.2.1.3). Catalysed by aldehyde dehydrogenase (NAD+): gbsA (VT85_12500).
  (S)-Lactate <=> Pyruvate. (S)-Lactate + NAD+ <=> Pyruvate + NADH + H+ (R00703, EC 1.1.1.27). Catalysed by L-lactate dehydrogenase: ldh (VT85_11380).
  D-Glucose 1-phosphate => alpha-D-Glucose. D-Glucose 1-phosphate + H2O <=> alpha-D-Glucose + Orthophosphate (R00947, EC 3.1.3.10). Catalysed by glucose-1-phosphatase: yihX (VT85_18420).
  D-Glucose 1-phosphate <=> alpha-D-Glucose 6-phosphate (R00959, EC 5.4.2.2). Catalysed by phosphoglucomutase: pgcA (VT85_16070).

[Compounds on the reference map, across all species]
Pyruvate; Acetyl-CoA; D-Glucose; Acetate; Oxaloacetate; Thiamin diphosphate; Phosphoenolpyruvate; Acetaldehyde; D-Fructose 6-phosphate; D-Glucose 1-phosphate; Glycerone phosphate; D-Glyceraldehyde 3-phosphate; (S)-Lactate; 3-Phospho-D-glycerate; beta-D-Glucose; 3-Phospho-D-glyceroyl phosphate; alpha-D-Glucose; D-Fructose 1,6-bisphosphate; Ethanol; 2-Phospho-D-glycerate; alpha-D-Glucose 6-phosphate; 2,3-Bisphospho-D-glycerate; beta-D-Glucose 6-phosphate; Salicin; 2-(alpha-Hydroxyethyl)thiamine diphosphate; Arbutin; Arbutin 6-phosphate; Salicin 6-phosphate; Enzyme N6-(lipoyl)lysine; Enzyme N6-(dihydrolipoyl)lysine; [Dihydrolipoyllysine-residue acetyltransferase] S-acetyldihydrolipoyllysine

[Modules complete in this genome]
  Glycolysis, core module involving three-carbon compounds (M00002)
  Gluconeogenesis, oxaloacetate => fructose-6P (M00003)
  Glycolysis (Embden-Meyerhof pathway), glucose => pyruvate (M00001)
  Pyruvate oxidation, pyruvate => acetyl-CoA (M00307)

[Related pathways]
  Citrate cycle (TCA cycle); Pentose phosphate pathway; Starch and sucrose metabolism; Pyruvate metabolism; Propanoate metabolism; Carbon fixation by Calvin cycle
